Pyruvate metabolism - Pampinifervens florentissimum
KEGG pathway pflo00620
Organism: Pampinifervens florentissimum (Prokaryotes > Bacteria > Aquificota > Pampinifervens)
Genes are placed on KEGG's reference pathway by orthology. The organism may not use every step.
Only part of this genome's gene assignments is listed here.
Class: Metabolism > Carbohydrate metabolism

[Reactions]
Pyruvate <=> Acetyl-CoA. 2 Reduced ferredoxin + Acetyl-CoA + CO2 + 2 H+ <=> 2 Oxidized ferredoxin + Pyruvate + CoA (R01196, EC 1.2.7.1). Catalysed by pyruvate ferredoxin oxidoreductase alpha subunit: G3M65_05920.
Pyruvate + Thiamin diphosphate => 2-(alpha-Hydroxyethyl)thiamine diphosphate. Pyruvate + Thiamin diphosphate <=> 2-(alpha-Hydroxyethyl)thiamine diphosphate + CO2 (R00014, EC 1.2.4.1). Catalysed by pyruvate dehydrogenase E1 component subunit alpha: G3M65_03025.
2-(alpha-Hydroxyethyl)thiamine diphosphate + Enzyme N6-(lipoyl)lysine <=> [Dihydrolipoyllysine-residue acetyltransferase] S-acetyldihydrolipoyllysine + Thiamin diphosphate (R03270, EC 1.2.4.1). Catalysed by pyruvate dehydrogenase E1 component subunit alpha: G3M65_03025.
[Dihydrolipoyllysine-residue acetyltransferase] S-acetyldihydrolipoyllysine <=> Acetyl-CoA + Enzyme N6-(dihydrolipoyl)lysine. Acetyl-CoA + Enzyme N6-(dihydrolipoyl)lysine <=> CoA + [Dihydrolipoyllysine-residue acetyltransferase] S-acetyldihydrolipoyllysine (R02569, EC 2.3.1.12). Catalysed by pyruvate dehydrogenase E2 component (dihydrolipoyllysine-residue acetyltransferase): G3M65_03015.
Oxaloacetate <=> (S)-Malate. (S)-Malate + NAD+ <=> Oxaloacetate + NADH + H+ (R00342, EC 1.1.1.37). Catalysed by malate dehydrogenase: G3M65_01965.
Acetyl phosphate => Acetate. Acetyl phosphate + H2O <=> Acetate + Orthophosphate (R00317, EC 3.6.1.7). Catalysed by acylphosphatase: G3M65_02405.
Acetate <=> Acetyl adenylate. ATP + Acetate <=> Diphosphate + Acetyl adenylate (R00316, EC 6.2.1.1). Catalysed by acetyl-CoA synthetase: acs (G3M65_09550).
Acetyl adenylate <=> Acetyl-CoA. Acetyl adenylate + CoA <=> AMP + Acetyl-CoA (R00236, EC 6.2.1.1). Catalysed by acetyl-CoA synthetase: acs.
Pyruvate => Oxaloacetate. ATP + Pyruvate + HCO3- <=> ADP + Orthophosphate + Oxaloacetate (R00344, EC 6.4.1.1). Catalysed by pyruvate carboxylase subunit B: oadA (G3M65_01100).
Acetyl-CoA => Malonyl-CoA. ATP + Acetyl-CoA + HCO3- <=> ADP + Orthophosphate + Malonyl-CoA (R00742, EC 6.4.1.2). Catalysed by acetyl-CoA carboxylase, biotin carboxylase subunit: accC (G3M65_02380); acetyl-CoA carboxylase biotin carboxyl carrier protein: accB (G3M65_03190).
Acetyl-CoA => alpha-Isopropylmalate. alpha-Isopropylmalate + CoA <=> Acetyl-CoA + 3-Methyl-2-oxobutanoic acid + H2O (R01213, EC 2.3.3.13). Catalysed by 2-isopropylmalate synthase: cimA (G3M65_00900), leuA (G3M65_08265).
(S)-Malate <=> Fumarate. (S)-Malate <=> Fumarate + H2O (R01082, EC 4.2.1.2). Catalysed by fumarate hydratase subunit alpha: G3M65_01960.
(R)-S-Lactoylglutathione => (R)-Lactate. (R)-S-Lactoylglutathione + H2O <=> Glutathione + (R)-Lactate (R01736, EC 3.1.2.6). Catalysed by hydroxyacylglutathione hydrolase: G3M65_01765.
